Bone Marrow Failure Disorders
Mus musculus, Rat Genome Database disease ontology annotations

Identifier: DOID:9007222
Synonyms: bone marrow failure; bone marrow failure disorder; bone marrow failure syndrome; bone marrow failure syndromes
Parent terms: is a bone marrow disease
Child terms with annotated genes: aplastic anemia (137); Congenital Bone Marrow Failure Syndromes (14); ZIEGLER-HUANG SYNDROME (1); Pulmonary Fibrosis and/or Bone Marrow Failure Syndrome, Telomere-Related (13)
Evidence codes: ISO sequence orthology

Genes annotated directly (2):
- Csf2 (colony stimulating factor 2 (granulocyte-macrophage)): ISO from CTD PMID:38348709
- Mpl (Mpl proto-oncogene, thrombopoietin receptor): ISO from ClinVar PMID:14764528

Further genes annotated to more specific terms (160):
Abcb7, Alad, Alas2, Anapc2, Ankrd11, Aopep, Arsa, Brca1, Brca2, Brip1, Cad, Calr, Cd40lg, Cd86, Crebbp, Csf3, Dclre1b, Ddx41, Dipk1a, Dkc1, Dnajc21, Dut, Dyrk1b, Efl1, Ephx1,
Epo, Ercc4, Ercc6l2, F10, Faap100, Fanca, Fancb, Fancc, Fancd2, Fancd2os, Fance, Fancf, Fancg, Fanci, Fancl, Fancm, Fas, Fasl, Flt3l, Flvcr1, Gata1, Gata2, Gck, Gdf15, Gfi1b,
Gh, Glrx5, Gstm1, Gstt1, H2-Aa, H2-Ab1, H2-Eb1, Hamp, Hbb-b1, Heatr3, Hira, Hscb, Hspa9, Ifng, Ikzf1, Il10, Kit, Klf1, Lars2, Mad2l2, Mdm4, Mia, mt-Atp6, mt-Co1, Mx1,
Mysm1, Naf1, Nbn, Nop10, Palb2, Parn, Pcnt, Pex5, Phldb1, Pkd1, Pola1, Polg, Pot1a, Prf1, Pus1, Rabac1, Rad51, Rad51c, Rasa3, Rfwd3, Rpa1, Rpl11, Rpl15, Rpl18, Rpl19,
Rpl26, Rpl27, Rpl31, Rpl35, Rpl35a, Rpl4, Rpl5, Rpl9, Rps10, Rps15a, Rps17, Rps19, Rps20, Rps24, Rps26, Rps27, Rps28, Rps29, Rps7, Rpsa, Rtel1, Rttn, Sbds, Scn2a, Serpini2,
Setd5, Slc11a2, Slc19a2, Slc25a38, Slc30a7, Slx4, Sod2, Spata2l, Srp19, Srp54a, Srp72, Syp, Terc, Tert, Tfrc, Tgfb1, Thpo, Tinf2, Tnf, Tnni3, Trnt1, Trp53, Tsr2, Ube2t, Umps,
Usp1, Vrk2, Wac, Wdr81, Xrcc2, Yars2, Zcchc8, Zfp276, Zfp469, Zfp780b
